L-proline degradation into L-glutamate in Mycoplana azooxidifex

Class: Amino-acid degradation. Proteins placed by automatic annotation (unreviewed entries).

Sub-pathway: L-glutamate from L-proline
Step 2 of 2: L-glutamate gamma-semialdehyde dehydrogenase (EC 1.2.1.88); proline dehydrogenase (EC 1.5.5.2). Genes: GGQ64_002278 (A0A7W6D5E1)
  L-glutamate 5-semialdehyde + NAD(+) + H2O = L-glutamate + NADH + 2 H(+) [RHEA:30235]
  L-proline + a quinone = (S)-1-pyrroline-5-carboxylate + a quinol + H(+) [RHEA:23784]
